Organism: Brucella oryzae. Proteins placed by automatic annotation (unreviewed entries).

Member: carnitine 3-dehydrogenase (EC 1.1.1.108). Genes: C3731_10440 (A0A2S7J076)
  carnitine + NAD(+) = 3-dehydrocarnitine + NADH + H(+) [RHEA:19265]

Pathway: carnitine metabolism (amine and polyamine metabolism) in Brucella oryzae.
